Fructose and mannose metabolism - Ureibacillus thermophilus
KEGG pathway uth00051
Organism: Ureibacillus thermophilus (Prokaryotes > Bacteria > Bacilli > Ureibacillus)
Derived from the reference map by orthology, which does not show that the pathway is active here.
Class: Metabolism > Carbohydrate metabolism

## Reactions
D-Fructose 6-phosphate => D-Fructose 1,6-bisphosphate. ATP + D-Fructose 6-phosphate <=> ADP + D-Fructose 1,6-bisphosphate (R00756, EC 2.7.1.11). Catalysed by 6-phosphofructokinase 1: pfkA (DKZ56_11945).
D-Fructose 1,6-bisphosphate => D-Fructose 6-phosphate. D-Fructose 1,6-bisphosphate + H2O <=> D-Fructose 6-phosphate + Orthophosphate (R00762, EC 3.1.3.11). Catalysed by fructose-1,6-bisphosphatase II: glpX (DKZ56_04800).
D-Fructose 1,6-bisphosphate <=> D-Glyceraldehyde 3-phosphate. D-Fructose 1,6-bisphosphate <=> Glycerone phosphate + D-Glyceraldehyde 3-phosphate (R01068, EC 4.1.2.13). Catalysed by fructose-bisphosphate aldolase, class II: DKZ56_04785.
D-Glyceraldehyde 3-phosphate <=> Glycerone phosphate (R01015, EC 5.3.1.1). Catalysed by triosephosphate isomerase (TIM): DKZ56_13595.
D-Fructose 1-phosphate <=> Glycerone phosphate + D-Glyceraldehyde (R02568, EC 4.1.2.13). Catalysed by fructose-bisphosphate aldolase, class II: DKZ56_04785.
D-Allose 6-phosphate <=> D-Allulose 6-phosphate (R09030, EC 5.3.1.6). Catalysed by ribose 5-phosphate isomerase B: rpiB (DKZ56_04875).
